CTP biosynthesis via de novo pathway in Gossypium tomentosum

Class: Pyrimidine metabolism. Proteins placed by automatic annotation (unreviewed entries).

Sub-pathway: CTP from UDP
Step 2 of 2: CTP synthase (glutamine hydrolyzing) (EC 6.3.4.2). Genes: ES332_D13G159300v1 (A0A5D2HXK4), ES332_D12G055800v1 (A0A5D2I703), ES332_D11G126600v1 (A0A5D2IMA0), ES332_D08G053200v1 (A0A5D2JQ20), ES332_D01G111500v1 (A0A5D2M7P8), ES332_A13G154100v1 (A0A5D2MMW6), ES332_A12G055100v1 (A0A5D2MSR7), ES332_A11G126200v1 (A0A5D2NA45), ES332_A08G050500v1 (A0A5D2PAA1), ES332_A01G118600v1 (A0A5D2RRN4)
  UTP + L-glutamine + ATP + H2O = CTP + L-glutamate + ADP + phosphate + 2 H(+) [RHEA:26426]

Not placed at a step:
Other members. Genes: ES332_D11G266900v1 (A0A5D2IU85), ES332_D11G406700v1 (A0A5D2IYD3), ES332_A11G255700v1 (A0A5D2NF53), ES332_A11G388500v1 (A0A5D2NK17)
